# DNA damage response > nucleotide excision repair (NER) > multi-functional TFIIh complex > CAK kinase module > scaffolding subunit TFB3

Organism: Lactuca sativa
Source: MapMan bin assignment (PLAZA 5.0)

Genes assigned to this bin (1):
- Lsat_1_v5_gn_7_49601

Identifier: 14.6.3.1.1
Parent bin: DNA damage response > nucleotide excision repair (NER) > multi-functional TFIIh complex > CAK kinase module
